A KEGG organism pathway
Organism: Gracilinema caldarium (Prokaryotes > Bacteria > Spirochaetota > Gracilinema)
Genes are placed on KEGG's reference pathway by orthology. The organism may not use every step.

Reactions
- 2-Oxo-3-hydroxy-4-phosphobutanoate <=> O-Phospho-4-hydroxy-L-threonine. O-Phospho-4-hydroxy-L-threonine + 2-Oxoglutarate <=> 2-Oxo-3-hydroxy-4-phosphobutanoate + L-Glutamate (R05085, EC 2.6.1.52). Catalysed by phosphoserine aminotransferase: Spica_2575.
- Pyridoxine phosphate => Pyridoxal phosphate. Pyridoxine phosphate + Oxygen <=> Hydrogen peroxide + Pyridoxal phosphate (R00278, EC 1.4.3.5). Catalysed by pyridoxamine 5'-phosphate oxidase: Spica_1711.
- D-Ribose 5-phosphate + D-Glyceraldehyde 3-phosphate + L-Glutamine => Pyridoxal phosphate. D-Ribose 5-phosphate + D-Glyceraldehyde 3-phosphate + L-Glutamine <=> Pyridoxal phosphate + L-Glutamate + 3 H2O + Orthophosphate (R10089, EC 4.3.3.6). Catalysed by pyridoxal 5'-phosphate synthase pdxS subunit: Spica_0931; pyridoxal 5'-phosphate synthase pdxT subunit: Spica_0932.
- O-Phospho-4-hydroxy-L-threonine => 4-Hydroxy-L-threonine. O-Phospho-4-hydroxy-L-threonine + H2O <=> 4-Hydroxy-L-threonine + Orthophosphate (R05086, EC 4.2.3.1). Catalysed by threonine synthase: Spica_0244, Spica_2617.
- Pyridoxine <=> Pyridoxal. Pyridoxine + Oxygen <=> Pyridoxal + Hydrogen peroxide (R01711, EC 1.4.3.5). Catalysed by pyridoxamine 5'-phosphate oxidase: Spica_1711.
- Pyridoxamine phosphate => Pyridoxal phosphate. Pyridoxamine phosphate + H2O + Oxygen <=> Pyridoxal phosphate + Ammonia + Hydrogen peroxide (R00277, EC 1.4.3.5). Catalysed by pyridoxamine 5'-phosphate oxidase: Spica_1711.
- Pyridoxamine <=> Pyridoxal. Pyridoxamine + H2O + Oxygen <=> Pyridoxal + Ammonia + Hydrogen peroxide (R01710, EC 1.4.3.5). Catalysed by pyridoxamine 5'-phosphate oxidase: Spica_1711.

The pathway described above: Vitamin B6 metabolism - Gracilinema caldarium
KEGG pathway scd00750
Class: Metabolism > Metabolism of cofactors and vitamins

Modules complete in this genome
- Pyridoxal phosphate biosynthesis, R5P + glyceraldehyde-3P + glutamine => pyridoxal-P (M00916)
